Lipoprotein biosynthesis (N-acyl transfer) in Marinobacter orientalis

Class: Protein modification. Proteins placed by automatic annotation (unreviewed entries).

Member: apolipoprotein N-acyltransferase (EC 2.3.1.269). Genes: lnt (HIU99_17755, A0A7Y0RFT8)
  N-terminal S-1,2-diacyl-sn-glyceryl-L-cysteinyl-[lipoprotein] + a glycerophospholipid = N-acyl-S-1,2-diacyl-sn-glyceryl-L-cysteinyl-[lipoprotein] + a 2-acyl-sn-glycero-3-phospholipid + H(+) [RHEA:48228]
